Vesicle trafficking > Golgi-ER retrograde trafficking > vesicle tethering > COG tethering complex > component COG5
Lonicera japonica, MapMan bin assignment (PLAZA 5.0)

Identifier: 22.2.3.1.5
Parent bin: Vesicle trafficking > Golgi-ER retrograde trafficking > vesicle tethering > COG tethering complex

Genes assigned to this bin (1):
- Lj1A601G23
